A KEGG organism pathway
Organism: Papio anubis (olive baboon) (Eukaryotes > Animals > Mammals > Primates)
The steps and any description are KEGG's general ones. This genome's genes are matched to them by orthology.

## Reaction sequence 1
Step 1: sn-Glycerol 3-phosphate => 1-Acyl-sn-glycerol 3-phosphate. sn-Glycerol 3-phosphate + Acyl-CoA <=> 1-Acyl-sn-glycerol 3-phosphate + CoA (R00851, EC 2.3.1.15). Catalysed by glycerol-3-phosphate O-acyltransferase 1/2: GPAT2 (101023679), GPAM (101023895); glycerol-3-phosphate O-acyltransferase 3/4: GPAT4 (101014422), GPAT3 (101022935).
Step 2: 1-Acyl-sn-glycerol 3-phosphate => Phosphatidate. Phosphatidate + CoA <=> 1-Acyl-sn-glycerol 3-phosphate + Acyl-CoA (R02241, EC 2.3.1.51). Catalysed by lysophosphatidate acyltransferase: AGPAT2 (101023337); lysocardiolipin and lysophospholipid acyltransferase: LCLAT1 (101021798); lysophospholipid acyltransferase 1/2: MBOAT2 (101019789), MBOAT1 (101023702); lysophosphatidic acid acyltransferase / lysophosphatidylinositol acyltransferase: AGPAT3 (101000229), AGPAT4 (101010347); lysophosphatidiate acyltransferase: AGPAT5 (100999462).
Step 3: Phosphatidate => 1,2-Diacyl-sn-glycerol. Phosphatidate + H2O <=> 1,2-Diacyl-sn-glycerol + Orthophosphate (R02239, EC 3.1.3.4). Catalysed by phospholipid phosphatase: PLPP3 (101007017), 101025279, 116274895, 116274897; phosphatidate phosphatase LPIN: LPIN1 (101006008), LPIN3 (101009789), LPIN2 (101018057); diacylglycerol diphosphate phosphatase / phosphatidate phosphatase: PLPP4 (101000528), PLPP5 (101001445).
Step 4: 1,2-Diacyl-sn-glycerol => Triacylglycerol. Triacylglycerol + CoA <=> 1,2-Diacyl-sn-glycerol + Acyl-CoA (R02251, EC 2.3.1.20). Catalysed by diacylglycerol O-acyltransferase 1: DGAT1 (101020467); diacylglycerol O-acyltransferase 2: DGAT2 (101004164); 2-acylglycerol O-acyltransferase 3: MOGAT3 (101021825).

## Reaction sequence 2
Step 1: Triacylglycerol => 1,2-Diacyl-sn-glycerol. Triacylglycerol + H2O <=> 1,2-Diacyl-sn-glycerol + Fatty acid (R02250, EC 3.1.1.3). Catalysed by bile salt-stimulated lipase: CEL (101009318); patatin-like phospholipase domain-containing protein 3: PNPLA3 (100998885); pancreatic triacylglycerol lipase: 101010627; pancreatic lipase-related protein 1: PNLIPRP1 (101012634); pancreatic lipase-related protein 2: 101010994; pancreatic lipase-related protein 3: PNLIPRP3 (101010261); gastric triacylglycerol lipase: LIPF (101019069); patatin-like phospholipase domain-containing protein 2: PNPLA2 (101013650); hepatic triacylglycerol lipase: 101023172, 116272433; endothelial lipase: LIPG (101012349).
Step 2: 1,2-Diacyl-sn-glycerol => 1-Acylglycerol. 1,2-Diacyl-sn-glycerol + H2O <=> 1-Acylglycerol + Fatty acid (R02687, EC 3.1.1.3). Catalysed by bile salt-stimulated lipase: CEL; patatin-like phospholipase domain-containing protein 3: PNPLA3; pancreatic triacylglycerol lipase: 101010627; pancreatic lipase-related protein 1: PNLIPRP1; pancreatic lipase-related protein 2: 101010994; pancreatic lipase-related protein 3: PNLIPRP3; gastric triacylglycerol lipase: LIPF; patatin-like phospholipase domain-containing protein 2: PNPLA2; hepatic triacylglycerol lipase: 101023172, 116272433; endothelial lipase: LIPG.
Step 3: 1-Acylglycerol => Glycerol. 1-Acylglycerol + H2O <=> Glycerol + Fatty acid (R01351, EC 3.1.1.23). Catalysed by acylglycerol lipase: MGLL (101002277).

## Further reactions
  Glycerol => sn-Glycerol 3-phosphate. ATP + Glycerol <=> ADP + sn-Glycerol 3-phosphate (R00847, EC 2.7.1.30). Catalysed by glycerol kinase: 101014392, GK (101022677), GK2 (101026188).
  1-Acylglycerol => 1-Acyl-sn-glycerol 3-phosphate. ATP + 1-Acylglycerol <=> ADP + 1-Acyl-sn-glycerol 3-phosphate (R02757, EC 2.7.1.94). Catalysed by acylglycerol kinase: AGK (101025595).
  1-Acylglycerol => 1,2-Diacyl-sn-glycerol. Acyl-CoA + 1-Acylglycerol <=> CoA + 1,2-Diacyl-sn-glycerol (R03755, EC 2.3.1.22). Catalysed by 2-acylglycerol O-acyltransferase 3: MOGAT3; 2-acylglycerol O-acyltransferase 2: MOGAT2 (101003810); 2-acylglycerol O-acyltransferase 1: MOGAT1 (101021182); DGAT1/2-independent enzyme synthesizing storage lipids: TMEM68 (101025179).
  1,2-Diacyl-sn-glycerol => Phosphatidate. ATP + 1,2-Diacyl-sn-glycerol <=> ADP + Phosphatidate (R02240, EC 2.7.1.107). Catalysed by diacylglycerol kinase (ATP): DGKE (101003123), DGKI (101003595), DGKB (101004291), DGKD (101006466), DGKZ (101007381), DGKQ (101020377), DGKG (101020864), DGKA (101023550), DGKH (101024064), DGKK (101025294).
  Digalactosyl-diacylglycerol => 1,2-Diacyl-3-beta-D-galactosyl-sn-glycerol. Digalactosyl-diacylglycerol + H2O <=> 1,2-Diacyl-3-beta-D-galactosyl-sn-glycerol + D-Galactose (R04470, EC 3.2.1.22). Catalysed by alpha-galactosidase: GLA (101006544).
  Triacylglycerol => Fatty acid + 1,2-Diacyl-sn-glycerol. Glycerol + Fatty acid <=> Triacylglycerol (R01350, EC 3.1.1.34). Catalysed by lipoprotein lipase: LPL (100126663).
  1-Acylglycerol => 1,2-Diacyl-sn-glycerol. 2,3-Dehydroacyl-CoA + 1-Acylglycerol <=> CoA + 1,2-Diacyl-sn-glycerol (R03756, EC 2.3.1.22). Catalysed by 2-acylglycerol O-acyltransferase 3: MOGAT3; 2-acylglycerol O-acyltransferase 2: MOGAT2; 2-acylglycerol O-acyltransferase 1: MOGAT1; DGAT1/2-independent enzyme synthesizing storage lipids: TMEM68.
  Glycerone => Glycerone phosphate. ATP + Glycerone <=> ADP + Glycerone phosphate (R01011, EC 2.7.1.29). Catalysed by triose/dihydroxyacetone kinase / FAD-AMP lyase (cyclizing): TKFC (101002534).
  Glycerol <=> D-Glyceraldehyde. Glycerol + NAD+ <=> D-Glyceraldehyde + NADH + H+ (R01036, EC 1.1.1.21). Catalysed by aldehyde reductase: AKR1B1 (101021219), AKR1B10 (101021836).
  D-Glyceraldehyde <=> D-Glycerate. D-Glyceraldehyde + NAD+ + H2O <=> D-Glycerate + NADH + H+ (R01752, EC 1.2.1.3). Catalysed by aldehyde dehydrogenase (NAD+): ALDH1B1 (100998352), ALDH3A2 (101000694), ALDH2 (116268560); aldehyde dehydrogenase family 9 member A1: 101016128, ALDH9A1 (116268495); aldehyde dehydrogenase family 7 member A1: ALDH7A1 (101019039).
  D-Glycerate => 2-Phospho-D-glycerate. D-Glycerate + ATP <=> 2-Phospho-D-glycerate + ADP (R08572, EC 2.7.1.165). Catalysed by glycerate 2-kinase: GLYCTK (101016741).
  Glycerol <=> D-Glyceraldehyde. Glycerol + NADP+ <=> D-Glyceraldehyde + NADPH + H+ (R01041, EC 1.1.1.2, 1.1.1.21). Catalysed by alcohol dehydrogenase (NADP+): AKR1A1 (101000426); aldehyde reductase: AKR1B1, AKR1B10.

Name of this pathway: Glycerolipid metabolism - Papio anubis (olive baboon)
KEGG pathway panu00561
Class: Metabolism > Lipid metabolism

## Modules complete in this genome
  Acylglycerol degradation (M00098)
  Triacylglycerol biosynthesis (M00089)
